Protein translocation > mitochondrion > inner mitochondrion membrane TIM22 insertion system
Marchantia polymorpha, MapMan bin assignment (MapMan store resource 538)

Identifier: 23.2.4
Parent bin: Protein translocation > mitochondrion
Child terms with annotated genes: Protein translocation > mitochondrion > inner mitochondrion membrane TIM22 insertion system > component Tim22 (1); Protein translocation > mitochondrion > inner mitochondrion membrane TIM22 insertion system > component Tim8 (1); Protein translocation > mitochondrion > inner mitochondrion membrane TIM22 insertion system > component Tim9 (1); Protein translocation > mitochondrion > inner mitochondrion membrane TIM22 insertion system > component Tim10 (1); Protein translocation > mitochondrion > inner mitochondrion membrane TIM22 insertion system > component Tim13 (1)

Protein translocation > mitochondrion > inner mitochondrion membrane TIM22 insertion system > component Tim22 (1):
mapoly0036s0081

Protein translocation > mitochondrion > inner mitochondrion membrane TIM22 insertion system > component Tim8 (1):
- mapoly0022s0111

Protein translocation > mitochondrion > inner mitochondrion membrane TIM22 insertion system > component Tim9 (1):
mapoly0020s0168

Protein translocation > mitochondrion > inner mitochondrion membrane TIM22 insertion system > component Tim10 (1):
- mapoly0052s0053

Protein translocation > mitochondrion > inner mitochondrion membrane TIM22 insertion system > component Tim13 (1):
- mapoly0015s0046
